MapMan bin: Protein translocation > nucleus > nucleocytoplasmic transport > nuclear pore complex (NPC)
Species: Solanum lycopersicum
Database: MapMan bin assignment (PLAZA 5.0)
Identifier: 23.5.1.1
Parent bin: Protein translocation > nucleus > nucleocytoplasmic transport
Child terms with annotated genes: Protein translocation > nucleus > nucleocytoplasmic transport > nuclear pore complex (NPC) > outer ring (12); Protein translocation > nucleus > nucleocytoplasmic transport > nuclear pore complex (NPC) > inner ring (4); Protein translocation > nucleus > nucleocytoplasmic transport > nuclear pore complex (NPC) > linker subcomplex (5); Protein translocation > nucleus > nucleocytoplasmic transport > nuclear pore complex (NPC) > transmembrane ring (2); Protein translocation > nucleus > nucleocytoplasmic transport > nuclear pore complex (NPC) > nuclear basket (5); Protein translocation > nucleus > nucleocytoplasmic transport > nuclear pore complex (NPC) > central subcomplex (7); Protein translocation > nucleus > nucleocytoplasmic transport > nuclear pore complex (NPC) > cytoplasmic filaments (4)

Protein translocation > nucleus > nucleocytoplasmic transport > nuclear pore complex (NPC) > outer ring (12):
- LOC100736471 (ubiquitin-protein ligase-like protein)
- LOC101247869 (protein RAE1)
- LOC101252300 (nuclear pore complex protein NUP43)
- LOC101253396 (nuclear pore complex protein NUP133)
- LOC101253512 (nuclear pore complex protein NUP85)
- LOC101260210 (nuclear pore complex protein NUP107)
- LOC101261437 (protein SEH1)
- LOC112940596 (aladin-like)
- Solyc01g102540.3
- Solyc03g117120.4
- Solyc08g016808.1
- Solyc08g036600.3

Protein translocation > nucleus > nucleocytoplasmic transport > nuclear pore complex (NPC) > inner ring (4):
LOC101246938 LOC101260798 Solyc04g054170.4 Solyc11g039880.2

Protein translocation > nucleus > nucleocytoplasmic transport > nuclear pore complex (NPC) > linker subcomplex (5):
LOC101262406 Solyc11g008110.1 Solyc11g008120.3 Solyc11g020180.3 Solyc11g020190.1

Protein translocation > nucleus > nucleocytoplasmic transport > nuclear pore complex (NPC) > transmembrane ring (2):
LOC101260108, LOC101265714

Protein translocation > nucleus > nucleocytoplasmic transport > nuclear pore complex (NPC) > nuclear basket (5):
- LOC101246934 (nuclear pore complex protein NUP50A)
- LOC101248860 (nuclear pore complex protein NUP50A)
- LOC101267283 (nuclear pore complex protein NUP1)
- Solyc05g055110.4
- Solyc06g053570.2

Protein translocation > nucleus > nucleocytoplasmic transport > nuclear pore complex (NPC) > central subcomplex (7):
LOC101245750, LOC101253565, LOC101255050, LOC101264859, LOC104644288, Solyc02g093330.4, Solyc03g120880.4

Protein translocation > nucleus > nucleocytoplasmic transport > nuclear pore complex (NPC) > cytoplasmic filaments (4):
Solyc02g032450.3, Solyc02g032480.3, LOC101255767, Solyc02g032380.3
